MapMan bin: Cell division > DNA replication > elongation > DNA polymerase epsilon complex
Species: Beta vulgaris subsp. vulgaris
Database: MapMan bin assignment (MapMan store resource 534)
Identifier: 13.1.3.3
Parent bin: Cell division > DNA replication > elongation
Child terms with annotated genes: Cell division > DNA replication > elongation > DNA polymerase epsilon complex > catalytic component POL2/POLE1 (1); Cell division > DNA replication > elongation > DNA polymerase epsilon complex > non-catalytic component Dpb2 (1); Cell division > DNA replication > elongation > DNA polymerase epsilon complex > non-catalytic component Dpb4 (1)

Cell division > DNA replication > elongation > DNA polymerase epsilon complex > catalytic component POL2/POLE1 (1):
bv7_176430_keje

Cell division > DNA replication > elongation > DNA polymerase epsilon complex > non-catalytic component Dpb2 (1):
- bv3_049970_daun

Cell division > DNA replication > elongation > DNA polymerase epsilon complex > non-catalytic component Dpb4 (1):
- bv7_176050_wshp
